Organism: Oryza sativa ssp. indica
Source: MapMan bin assignment (PLAZA 5.0)

Genes assigned to this bin (1):
- OsR498G0101506700.01

MapMan bin: RNA processing > organelle machinery > RNA modification > C-to-U RNA editing > PPR-type RNA editing factor activities > RNA editing factor (CRR21)
Identifier: 16.11.3.3.4.44
Parent bin: RNA processing > organelle machinery > RNA modification > C-to-U RNA editing > PPR-type RNA editing factor activities
